Pyridoxal phosphate biosynthesis in Candidatus Giovannonibacteria bacterium

Genome GCA_016432405.1 (Other_Bacteria); 1 of 8 orthologous groups present.

- PdxB, 4-phosphoerythronate dehydrogenase (COG1052; EC 1.1.1.290): HYW15_02860 (QQG42424.1, 323 aa)
Not found in this genome: dxs (COG1154), pdxA (COG1995), pdxJ (COG0854), pdxK (COG2240), pdxH (COG0259), SNZ1 (COG0214), SNZ2 (COG0311)
